L-lysine biosynthesis via DAP pathway in Actinacidiphila oryziradicis

Class: Amino-acid biosynthesis. Proteins placed by automatic annotation (unreviewed entries).

Sub-pathway: (S)-tetrahydrodipicolinate from L-aspartate
Step 1 of 4: aspartate kinase (EC 2.7.2.4). Genes: FCI23_27490 (A0A4U0SHD8)
  L-aspartate + ATP = 4-phospho-L-aspartate + ADP [RHEA:23776]
Step 2 of 4: aspartate-semialdehyde dehydrogenase (EC 1.2.1.11). Genes: asd (FCI23_28280, A0A4U0SFN4)
  L-aspartate 4-semialdehyde + phosphate + NADP(+) = 4-phospho-L-aspartate + NADPH + H(+) [RHEA:24284]
Step 3 of 4: 4-hydroxy-tetrahydrodipicolinate synthase (EC 4.3.3.7). Genes: dapA (FCI23_35735, A0A4U0S6I6)
  L-aspartate 4-semialdehyde + pyruvate = (2S,4S)-4-hydroxy-2,3,4,5-tetrahydrodipicolinate + H2O + H(+) [RHEA:34171]
Step 4 of 4: 4-hydroxy-tetrahydrodipicolinate reductase (EC 1.17.1.8). Genes: dapB (FCI23_35715, A0A4U0S885)
  (S)-2,3,4,5-tetrahydrodipicolinate + NADP(+) + H2O = (2S,4S)-4-hydroxy-2,3,4,5-tetrahydrodipicolinate + NADPH + H(+) [RHEA:35331]
  (S)-2,3,4,5-tetrahydrodipicolinate + NAD(+) + H2O = (2S,4S)-4-hydroxy-2,3,4,5-tetrahydrodipicolinate + NADH + H(+) [RHEA:35323]

Sub-pathway: LL-2,6-diaminopimelate from (S)-tetrahydrodipicolinate (succinylase route)
Step 1 of 3: 2,3,4,5-tetrahydropyridine-2,6-dicarboxylate N-succinyltransferase (EC 2.3.1.117). Genes: dapD (FCI23_20300, A0A4U0SNK0)
  (S)-2,3,4,5-tetrahydrodipicolinate + succinyl-CoA + H2O = (S)-2-succinylamino-6-oxoheptanedioate + CoA [RHEA:17325]

Sub-pathway: DL-2,6-diaminopimelate from LL-2,6-diaminopimelate
Step 1 of 1: diaminopimelate epimerase (EC 5.1.1.7). Genes: dapF (FCI23_22925, A0A4U0SKF0)
  (2S,6S)-2,6-diaminopimelate = meso-2,6-diaminopimelate [RHEA:15393]

Sub-pathway: L-lysine from DL-2,6-diaminopimelate
Step 1 of 1: diaminopimelate decarboxylase (EC 4.1.1.20). Genes: lysA (FCI23_55865, A0A4U0R5G9), lysA (FCI23_21525, A0A4U0SIX2)
  meso-2,6-diaminopimelate + H(+) = L-lysine + CO2 [RHEA:15101]
